# Glyoxylate and dicarboxylate metabolism - Pseudomonas kermanshahensis
KEGG pathway pkm00630
Organism: Pseudomonas kermanshahensis (Prokaryotes > Bacteria > other Gammaproteobacteria > Pseudomonas)
Projected from a reference pathway through KEGG orthologs, so not all of it need apply to this organism.
Class: Metabolism > Carbohydrate metabolism

Glyoxylate cycle (module M00012, complete in this genome)
(1) Acetyl-CoA + Oxaloacetate <=> Citrate. Citrate + CoA <=> Acetyl-CoA + H2O + Oxaloacetate (R00351, EC 2.3.3.1, 2.3.3.5). Catalysed by citrate synthase: gltA (PZ739_19560); 2-methylcitrate synthase: prpC (PZ739_09170).
(2) Citrate <=> cis-Aconitate. Citrate <=> cis-Aconitate + H2O (R01325, EC 4.2.1.3). Catalysed by aconitate hydratase: acnA (PZ739_08110); aconitate hydratase 2 / 2-methylisocitrate dehydratase: acnB (PZ739_09190).
(3) cis-Aconitate <=> Isocitrate. Isocitrate <=> cis-Aconitate + H2O (R01900, EC 4.2.1.3). Catalysed by aconitate hydratase: acnA; aconitate hydratase 2 / 2-methylisocitrate dehydratase: acnB.
(4) Isocitrate => Glyoxylate. Isocitrate <=> Succinate + Glyoxylate (R00479, EC 4.1.3.1). Catalysed by isocitrate/methylisocitrate lyase: aceA (PZ739_19125).
(5) Acetyl-CoA + Glyoxylate <=> (S)-Malate. (S)-Malate + CoA <=> Acetyl-CoA + H2O + Glyoxylate (R00472, EC 2.3.3.9). Catalysed by malate synthase: PZ739_01830.
(6) (S)-Malate <=> Oxaloacetate. (S)-Malate + NAD+ <=> Oxaloacetate + NADH + H+ (R00342, EC 1.1.1.37). Catalysed by malate dehydrogenase: PZ739_03345.

Further reactions
- Acetyl-CoA => Acetoacetyl-CoA. 2 Acetyl-CoA <=> CoA + Acetoacetyl-CoA (R00238, EC 2.3.1.16, 2.3.1.9). Catalysed by acetyl-CoA C-acetyltransferase: PZ739_23790, PZ739_03020, PZ739_08655, PZ739_10200, PZ739_11155, PZ739_11210, PZ739_11750, PZ739_11770.
- 2-Phosphoglycolate => Glycolate. 2-Phosphoglycolate + H2O <=> Glycolate + Orthophosphate (R01334, EC 3.1.3.18). Catalysed by phosphoglycolate phosphatase: PZ739_00235, PZ739_02145, PZ739_07440.
- Glycolate + Oxygen <=> Glyoxylate + Hydrogen peroxide (R00475, EC 1.1.3.15). Catalysed by glycolate dehydrogenase FAD-linked subunit: glcD (PZ739_10840); glycolate dehydrogenase FAD-binding subunit: glcE (PZ739_10835); glycolate dehydrogenase iron-sulfur subunit: glcF (PZ739_10830).
- Hydrogen peroxide => Oxygen. 2 Hydrogen peroxide <=> Oxygen + 2 H2O (R00009, EC 1.11.1.6). Catalysed by catalase: katE (PZ739_00445), PZ739_02505, PZ739_12660.
- Glycine => L-Serine. 5,10-Methylenetetrahydrofolate + Glycine + H2O <=> Tetrahydrofolate + L-Serine (R00945, EC 2.1.2.1). Catalysed by glycine hydroxymethyltransferase: PZ739_16740, PZ739_01640, PZ739_03385.
- Hydroxypyruvate => D-Glycerate. D-Glycerate + NAD+ <=> Hydroxypyruvate + NADH + H+ (R01388, EC 1.1.1.29, 1.1.1.81). Catalysed by glycerate dehydrogenase: PZ739_03880, PZ739_10855, PZ739_14365; glyoxylate/hydroxypyruvate/2-ketogluconate reductase: PZ739_23575; glyoxylate/hydroxypyruvate reductase: PZ739_10505.
- Hydroxypyruvate => D-Glycerate. D-Glycerate + NADP+ <=> Hydroxypyruvate + NADPH + H+ (R01392, EC 1.1.1.79, 1.1.1.81). Catalysed by glyoxylate/hydroxypyruvate/2-ketogluconate reductase: PZ739_23575; glyoxylate/hydroxypyruvate reductase: PZ739_10505.
- Glycine => Ammonia. Glycine + Tetrahydrofolate + NAD+ <=> 5,10-Methylenetetrahydrofolate + Ammonia + CO2 + NADH + H+ (R01221, EC 1.4.1.27). Catalysed by glycine cleavage system P protein (glycine dehydrogenase): gcvP (PZ739_16745), gcvP (PZ739_26740), gcvP (PZ739_04880); dihydrolipoyl dehydrogenase: lpdA (PZ739_19525), lpdA (PZ739_20560), lpdA (PZ739_27620); glycine cleavage system T protein (aminomethyltransferase): gcvT (PZ739_16735), gcvT (PZ739_26750), gcvT (PZ739_04870); glycine cleavage system H protein: gcvH (PZ739_16750), gcvH (PZ739_26745), gcvH (PZ739_04885).
- Glyoxylate => 2-Hydroxy-3-oxopropanoate. 2 Glyoxylate <=> 2-Hydroxy-3-oxopropanoate + CO2 (R00013, EC 4.1.1.47). Catalysed by tartronate-semialdehyde synthase: gcl (PZ739_20050).
- Formate <=> CO2. Formate + NAD+ <=> H+ + CO2 + NADH (R00519, EC 1.17.1.9). Catalysed by formate dehydrogenase major subunit: fdnG (PZ739_02565), fdhF (PZ739_08505), fdnG (PZ739_13370); formate dehydrogenase iron-sulfur subunit: fdxH (PZ739_02570), PZ739_08500, fdxH (PZ739_13375); formate dehydrogenase subunit delta: PZ739_08510; formate dehydrogenase subunit gamma: PZ739_02575, PZ739_08495, PZ739_13380.
- Glycolaldehyde <=> Glycolate. Glycolaldehyde + NAD+ + H2O <=> Glycolate + NADH + H+ (R01333, EC 1.2.1.21). Catalysed by lactaldehyde dehydrogenase / glycolaldehyde dehydrogenase: aldA (PZ739_13825).
- Glycolate <=> Glyoxylate. Glycolate + NADP+ <=> Glyoxylate + NADPH + H+ (R00465, EC 1.1.1.79). Catalysed by glyoxylate/hydroxypyruvate/2-ketogluconate reductase: PZ739_23575; glyoxylate/hydroxypyruvate reductase: PZ739_10505.
- Glycolate => Glyoxylate. Glycolate + Acceptor <=> Glyoxylate + Reduced acceptor (R00476, EC 1.1.99.14). Catalysed by glycolate dehydrogenase FAD-linked subunit: glcD; glycolate dehydrogenase FAD-binding subunit: glcE; glycolate dehydrogenase iron-sulfur subunit: glcF.
- Glycolate <=> Glyoxylate. Glycolate + NAD+ <=> Glyoxylate + NADH + H+ (R00717, EC 1.1.1.29). Catalysed by glycerate dehydrogenase: PZ739_03880, PZ739_10855, PZ739_14365.
- L-Glutamate => L-Glutamine. ATP + L-Glutamate + Ammonia <=> ADP + Orthophosphate + L-Glutamine (R00253, EC 6.3.1.2). Catalysed by glutamine synthetase: glnT (PZ739_16300), PZ739_18805, PZ739_20535, PZ739_21025, glnA (PZ739_25935), PZ739_26695, PZ739_26700, PZ739_27255, PZ739_13615.
- Hydroxypyruvate <=> 2-Hydroxy-3-oxopropanoate (R01394, EC 5.3.1.22). Catalysed by hydroxypyruvate isomerase: hyi (PZ739_20055).
- D-Glycerate <=> 2-Hydroxy-3-oxopropanoate. D-Glycerate + NAD+ <=> 2-Hydroxy-3-oxopropanoate + NADH + H+ (R01745, EC 1.1.1.60). Catalysed by 2-hydroxy-3-oxopropionate reductase: PZ739_20060.
- D-Glycerate <=> 2-Hydroxy-3-oxopropanoate. D-Glycerate + NADP+ <=> 2-Hydroxy-3-oxopropanoate + NADPH + H+ (R01747, EC 1.1.1.60). Catalysed by 2-hydroxy-3-oxopropionate reductase: PZ739_20060.
- D-Glycerate => 2-Phospho-D-glycerate. D-Glycerate + ATP <=> 2-Phospho-D-glycerate + ADP (R08572, EC 2.7.1.165). Catalysed by glycerate 2-kinase: PZ739_13850; glycerate 2-kinase: PZ739_20065.
- Acetate => Acetyl-CoA. ATP + Acetate + CoA <=> AMP + Diphosphate + Acetyl-CoA (R00235, EC 6.2.1.1). Catalysed by acetyl-CoA synthetase: acs (PZ739_20730), acs (PZ739_24195), PZ739_08645.
- (R,R)-Tartaric acid <=> Oxaloacetate. (R,R)-Tartaric acid <=> Oxaloacetate + H2O (R00339, EC 4.2.1.32). Catalysed by L(+)-tartrate dehydratase alpha subunit: ttdA (PZ739_10065); L(+)-tartrate dehydratase beta subunit: ttdB (PZ739_10060).
- 4-Hydroxy-2-oxoglutarate <=> Pyruvate + Glyoxylate (R00470, EC 4.1.3.42). Catalysed by 2-dehydro-3-deoxyphosphogluconate aldolase / (4S)-4-hydroxy-2-oxoglutarate aldolase: PZ739_05060.
- N-Formylderivatives => Formate. N-Formyl-L-glutamate + H2O <=> Formate + L-Glutamate (R00525, EC 3.5.1.68). Catalysed by N-formylglutamate deformylase: hutG (PZ739_25850).
- N-Formylderivatives => Formate. 10-Formyltetrahydrofolate + H2O <=> Formate + Tetrahydrofolate (R00944, EC 3.5.1.10). Catalysed by formyltetrahydrofolate deformylase: purU (PZ739_17420), purU (PZ739_22875), purU (PZ739_01665).
- meso-Tartaric acid <=> 2-Hydroxy-3-oxosuccinate. meso-Tartaric acid + NAD+ <=> 2-Hydroxy-3-oxosuccinate + NADH + H+ (R02545, EC 1.1.1.93). Catalysed by tartrate dehydrogenase/decarboxylase / D-malate dehydrogenase: PZ739_16590.
- (R,R)-Tartaric acid <=> 2-Hydroxy-3-oxosuccinate. (R,R)-Tartaric acid + NAD+ <=> 2-Hydroxy-3-oxosuccinate + NADH + H+ (R06180, EC 1.1.1.93). Catalysed by tartrate dehydrogenase/decarboxylase / D-malate dehydrogenase: PZ739_16590.

Compounds on the reference map, across all species
Oxygen; CO2; Ammonia; Pyruvate; Acetyl-CoA; L-Glutamate; 2-Oxoglutarate; Hydrogen peroxide; Acetate; Oxaloacetate; Glycine; Succinate; Glyoxylate; Formate; L-Glutamine; L-Serine; Succinyl-CoA; Propanoyl-CoA; Glycerone phosphate; Butanoyl-CoA; (S)-Malate; Citrate; Glycolate; Hydroxypyruvate; 3-Phospho-D-glycerate; Oxalate; D-Glycerate; Glycolaldehyde; Isocitrate; Oxalyl-CoA; Acetoacetyl-CoA; cis-Aconitate; meso-Tartaric acid; 2-Phospho-D-glycerate; (S)-Methylmalonyl-CoA; Formyl-CoA; Crotonoyl-CoA; Pentanoyl-CoA; (R,R)-Tartaric acid; Dihydroxyfumarate; 2-Phosphoglycolate; 4-Hydroxy-2-oxoglutarate; 2-Hydroxy-3-oxopropanoate; D-Ribulose 1,5-bisphosphate; (R)-Methylmalonyl-CoA; Ethylene glycol; Mesaconate; 3-Ethylmalate; 3-Oxalomalate; 3-Propylmalate; Formyl phosphate; 2-Hydroxy-3-oxoadipate; 2-Hydroxy-3-oxosuccinate; trans-2,3-Epoxysuccinate; (R)-3-Hydroxybutanoyl-CoA; L-threo-3-Methylaspartate; L-Malyl-CoA; L-erythro-3-Methylmalyl-CoA; 2-Methylfumaryl-CoA; N-Formylderivatives; (2S)-Ethylmalonyl-CoA; (2S)-Methylsuccinyl-CoA; (2R)-Ethylmalonyl-CoA; D-Ribulose 1-phosphate

Modules complete in this genome
- Glyoxylate cycle (M00012)
- Glycine cleavage system (M00621)

Related pathways
- Glycolysis / Gluconeogenesis; Citrate cycle (TCA cycle); Pentose phosphate pathway; Ascorbate and aldarate metabolism; Fatty acid degradation; Purine metabolism; Alanine, aspartate and glutamate metabolism; Glycine, serine and threonine metabolism; Pyruvate metabolism; Carbon fixation by Calvin cycle; Vitamin B6 metabolism; Nitrogen metabolism
